Protein translocation > nucleus > nuclear pore complex (NPC) > linker subcomplex
Arabidopsis thaliana, MapMan bin assignment (MapMan store resource 532)

Identifier: 23.5.1.3
Parent bin: Protein translocation > nucleus > nuclear pore complex (NPC)
Child terms with annotated genes: Protein translocation > nucleus > nuclear pore complex (NPC) > linker subcomplex > scaffold nucleoporin (NUP93) (2); Protein translocation > nucleus > nuclear pore complex (NPC) > linker subcomplex > scaffold nucleoporin (NUP88) (1)

Protein translocation > nucleus > nuclear pore complex (NPC) > linker subcomplex > scaffold nucleoporin (NUP93) (2):
- AT2G41620 (Nucleoporin interacting component (Nup93/Nic96-like) family protein)
- AT3G57350 (Nucleoporin interacting component (Nup93/Nic96-like) family protein)

Protein translocation > nucleus > nuclear pore complex (NPC) > linker subcomplex > scaffold nucleoporin (NUP88) (1):
MOS7
